Myo-inositol degradation into D-glucuronate in Prunus avium

Class: Polyol metabolism. Proteins placed by automatic annotation (unreviewed entries).

Sub-pathway: D-glucuronate from myo-inositol
Step 1 of 1: inositol oxygenase (EC 1.13.99.1). Genes: LOC110751010 (A0A6P5RX09), LOC110754647 (A0A6P5S380), LOC110756411 (A0A6P5SJ09), LOC110769899 (A0A6P5TPY8), LOC110769904 (A0A6P5TRU5)
  myo-inositol + O2 = D-glucuronate + H2O + H(+) [RHEA:23696]
